# Protein biosynthesis > ribosome biogenesis > small ribosomal subunit (SSU) > SSU proteome > component RPS12

Organism: Eucalyptus grandis
Source: MapMan bin assignment (PLAZA 5.0)

Genes assigned to this bin (2):
- LOC104432715 (40S ribosomal protein S12)
- LOC104436101 (40S ribosomal protein S12)

Identifier: 17.1.3.1.13
Parent bin: Protein biosynthesis > ribosome biogenesis > small ribosomal subunit (SSU) > SSU proteome
